Fatty Acid Degradation in Photobacterium phosphoreum
Subsystem of Photobacterium_phosphoreum_S19_bc15_testmultiplegenomes (TheMEMOLab/SalmonMicrobialGenomeAtlas_SMGA), a genome-scale metabolic model of Photobacterium phosphoreum. It holds 12 reactions and 7 genes.
The model file names no subsystems; reactions are grouped by the subsystem or pathway that their identifiers have in BiGG, VMH, KEGG or MetaCyc, so a group may be only a fragment of its pathway.

reaction | equation | compartment | EC | gene rule | PMID
R_rxn00178: Acetyl CoA acetyl CoA C acetyltransferase | 2 Acetyl-CoA -> CoA + Acetoacetyl-CoA | cytosol | 2.3.1.9 | Photobacterium_phosphoreum_S19_bc15__testmultiplegenomes.RAST.CDS.3725 or (Photobacterium_phosphoreum_S19_bc15__testmultiplegenomes.RAST.CDS.2587 or Photobacterium_phosphoreum_S19_bc15__testmultiplegenomes.RAST.CDS.369 or Photobacterium_phosphoreum_S19_bc15__testmultiplegenomes.RAST.CDS.3725) | -
R_rxn01451: S 3 Hydroxybutanoyl CoA NAD plus oxidoreductase | NAD+ + (S)-3-Hydroxybutanoyl-CoA <-> H+ + NADH + Acetoacetyl-CoA | cytosol | 1.1.1.211, 1.1.1.35 | (Photobacterium_phosphoreum_S19_bc15__testmultiplegenomes.RAST.CDS.2586 or Photobacterium_phosphoreum_S19_bc15__testmultiplegenomes.RAST.CDS.370) or (Photobacterium_phosphoreum_S19_bc15__testmultiplegenomes.RAST.CDS.2586 or Photobacterium_phosphoreum_S19_bc15__testmultiplegenomes.RAST.CDS.370) | -
R_rxn00946: Palmitoyl CoA oxygen 2 oxidoreductase | H+ + FAD + Palmitoyl-CoA (n-C16:0CoA) <-> FADH2 + Trans-Hexadec-2-enoyl-CoA | cytosol | 1.3.3.6, 1.3.8.9, 1.3.99.- | Photobacterium_phosphoreum_S19_bc15__testmultiplegenomes.RAST.CDS.2323 or Photobacterium_phosphoreum_S19_bc15__testmultiplegenomes.RAST.CDS.967 | -
R_rxn01802: Glutaryl CoA acceptor 2 3 oxidoreductase decarboxylating | H+ + FAD + Glutaryl-CoA mitochondria -> CO2 + FADH2 + Crotonoyl-CoA | cytosol | 1.3.99.7 | Photobacterium_phosphoreum_S19_bc15__testmultiplegenomes.RAST.CDS.2323 | -
R_rxn00872: Butanoyl CoA oxygen 2 oxidoreductase | FADH2 + Crotonoyl-CoA -> H+ + FAD + Butanoyl-CoA | cytosol | 1.3.3.6, 1.3.8.1, 1.3.99.- | Photobacterium_phosphoreum_S19_bc15__testmultiplegenomes.RAST.CDS.2323 | -
R_rxn02167: S 3 Hydroxybutanoyl CoA hydro lyase | (S)-3-Hydroxybutanoyl-CoA -> H2O + Crotonoyl-CoA | cytosol | 4.2.1.-, 4.2.1.17, 4.2.1.55 | Photobacterium_phosphoreum_S19_bc15__testmultiplegenomes.RAST.CDS.2586 or Photobacterium_phosphoreum_S19_bc15__testmultiplegenomes.RAST.CDS.370 | -
R_rxn02345: S 3 Hydroxybutanoyl CoA 3 epimerase | (S)-3-Hydroxybutanoyl-CoA <-> 3hbcoa_R | cytosol | 5.1.2.3 | Photobacterium_phosphoreum_S19_bc15__testmultiplegenomes.RAST.CDS.370 or Photobacterium_phosphoreum_S19_bc15__testmultiplegenomes.RAST.CDS.2586 | -
R_rxn02679: Octanoyl CoA oxygen 2 oxidoreductase | H+ + FAD + Octanoyl-CoA (n-C8:0CoA) <-> FADH2 + Trans-Oct-2-enoyl-CoA | cytosol | 1.3.3.6, 1.3.99.-, 1.3.99.13 | Photobacterium_phosphoreum_S19_bc15__testmultiplegenomes.RAST.CDS.2323 or Photobacterium_phosphoreum_S19_bc15__testmultiplegenomes.RAST.CDS.967 | -
R_rxn02720: Lauroyl CoA acceptor 2 3 oxidoreductase | H+ + FAD + Dodecanoyl-CoA (n-C12:0CoA) <-> FADH2 + Trans-Dodec-2-enoyl-CoA | cytosol | 1.3.3.6, 1.3.99.-, 1.3.99.13 | Photobacterium_phosphoreum_S19_bc15__testmultiplegenomes.RAST.CDS.2323 | -
R_rxn02803: Tetradecanoyl CoA acceptor 2 3 oxidoreductase | H+ + FAD + Tetradecanoyl-CoA (n-C14:0CoA) <-> FADH2 + Trans-Tetradec-2-enoyl-CoA | cytosol | 1.3.3.6, 1.3.99.-, 1.3.99.13 | Photobacterium_phosphoreum_S19_bc15__testmultiplegenomes.RAST.CDS.2323 or Photobacterium_phosphoreum_S19_bc15__testmultiplegenomes.RAST.CDS.967 | -
R_rxn03251: Hexanoyl CoA acceptor 2 3 oxidoreductase | H+ + FAD + Hexanoyl-CoA (n-C6:0CoA) <-> FADH2 + Trans-Hex-2-enoyl-CoA | cytosol | 1.3.3.6, 1.3.8.1, 1.3.99.- | Photobacterium_phosphoreum_S19_bc15__testmultiplegenomes.RAST.CDS.2323 or Photobacterium_phosphoreum_S19_bc15__testmultiplegenomes.RAST.CDS.967 | -
R_rxn03253: Decanoyl CoA acceptor 2 3 oxidoreductase | H+ + FAD + Decanoyl-CoA (n-C10:0CoA) <-> FADH2 + Trans-Dec-2-enoyl-CoA | cytosol | 1.3.3.6, 1.3.99.-, 1.3.99.13 | Photobacterium_phosphoreum_S19_bc15__testmultiplegenomes.RAST.CDS.2323 or Photobacterium_phosphoreum_S19_bc15__testmultiplegenomes.RAST.CDS.967 | -

Genes: Photobacterium_phosphoreum_S19_bc15__testmultiplegenomes.RAST.CDS.3725, Photobacterium_phosphoreum_S19_bc15__testmultiplegenomes.RAST.CDS.2587, Photobacterium_phosphoreum_S19_bc15__testmultiplegenomes.RAST.CDS.369, Photobacterium_phosphoreum_S19_bc15__testmultiplegenomes.RAST.CDS.2323, Photobacterium_phosphoreum_S19_bc15__testmultiplegenomes.RAST.CDS.967, Photobacterium_phosphoreum_S19_bc15__testmultiplegenomes.RAST.CDS.2586, Photobacterium_phosphoreum_S19_bc15__testmultiplegenomes.RAST.CDS.370